Glycolysis / Gluconeogenesis in Jeotgalicoccus halophilus CGMCC 1 8911
Subsystem of EMBL GEMs Jeotgalicoccus halophilus CGMCC 1 8911, a genome-scale metabolic model of Jeotgalicoccus halophilus CGMCC 1 8911. It holds 19 reactions and 23 genes.
The model file names no subsystems; reactions are grouped by the subsystem or pathway that their identifiers have in BiGG, VMH, KEGG or MetaCyc, so a group may be only a fragment of its pathway.

1. Alcohol dehydrogenase (ethanol, NADP) (ALCD2y), EC 1.1.1.1, 1.1.1.184, 1.1.1.2
   Ethanol + Nicotinamide adenine dinucleotide phosphate ⇌ Acetaldehyde + H+ + Nicotinamide adenine dinucleotide phosphate - reduced  (cytosol)
   Genes: WP_092599873.1

2. Enolase (ENO), EC 4.2.1.11
   D-Glycerate 2-phosphate ⇌ H2O + Phosphoenolpyruvate  (cytosol)
   Genes: WP_092597096.1

3. Pyruvate kinase (PYK), EC 2.7.1.40
   ADP + H+ + Phosphoenolpyruvate → ATP + Pyruvate  (cytosol)
   Genes: WP_092594969.1 or WP_092595977.1

4. Pyruvate dehydrogenase (PDH), EC 2.3.1.12
   Coenzyme A + Nicotinamide adenine dinucleotide + Pyruvate → Acetyl-CoA + CO2 + Nicotinamide adenine dinucleotide - reduced  (cytosol)
   Genes: (WP_092595153.1 and WP_092595155.1 and WP_092595158.1) or (WP_092595151.1 and WP_092595153.1 and WP_092595155.1 and WP_092595158.1)

5. Glycine-cleavage complex (GCCc), EC 1.8.1.4
   Nicotinamide adenine dinucleotide + Dihydrolipolprotein → H+ + Nicotinamide adenine dinucleotide - reduced + Lipoylprotein  (cytosol)
   Genes: WP_092594610.1 or WP_092595158.1 or WP_092598937.1

6. Phosphoglycerate mutase (PGM), EC 5.4.2.12
   D-Glycerate 2-phosphate ⇌ 3-Phospho-D-glycerate  (cytosol)
   Genes: WP_092596897.1 or WP_092597093.1

7. Phosphoglycerate kinase (PGK), EC 2.7.2.3
   3-Phospho-D-glycerate + ATP ⇌ 3-Phospho-D-glyceroyl phosphate + ADP  (cytosol)
   Genes: WP_092597087.1

8. Glyceraldehyde-3-phosphate dehydrogenase (GAPD), EC 1.2.1.59
   Glyceraldehyde 3-phosphate + Nicotinamide adenine dinucleotide + Phosphate ⇌ 3-Phospho-D-glyceroyl phosphate + H+ + Nicotinamide adenine dinucleotide - reduced  (cytosol)
   Genes: WP_092594951.1

9. Glyceraldehyde-3-phosphate dehydrogenase (NAD(P)+) (phosphorylating) (GAPDi_nadp), EC 1.2.1.59
   3-Phospho-D-glyceroyl phosphate + H+ + Nicotinamide adenine dinucleotide phosphate - reduced → Glyceraldehyde 3-phosphate + Nicotinamide adenine dinucleotide phosphate + Phosphate  (cytosol)
   Genes: WP_092594951.1

10. Fructose-bisphosphate aldolase (FBA), EC 4.1.2.13
   D-Fructose 1,6-bisphosphate ⇌ Dihydroxyacetone phosphate + Glyceraldehyde 3-phosphate  (cytosol)
   Genes: WP_092596676.1

11. Triose-phosphate isomerase (TPI), EC 5.3.1.1
   Dihydroxyacetone phosphate ⇌ Glyceraldehyde 3-phosphate  (cytosol)
   Genes: WP_092597090.1

12. Fructose-bisphosphatase (FBP), EC 3.1.3.11
   D-Fructose 1,6-bisphosphate + H2O → D-Fructose 6-phosphate + Phosphate  (cytosol)
   Genes: WP_092596088.1 or WP_092599637.1

13. Phosphofructokinase (PFK), EC 2.7.1.11
   ATP + D-Fructose 6-phosphate → ADP + D-Fructose 1,6-bisphosphate + H+  (cytosol)
   Genes: WP_092594971.1

14. Glucose-6-phosphate isomerase (PGI), EC 5.3.1.9
   D-Glucose 6-phosphate ⇌ D-Fructose 6-phosphate  (cytosol)

15. Glucose-6-phosphate phosphatase (G6PP), EC 3.1.3.9
   D-Glucose 6-phosphate + H2O → D-Glucose + Phosphate  (cytosol)
   Genes: WP_092597320.1 or WP_092600142.1

16. Hexokinase (D-glucose:ATP) (HEX1), EC 2.7.1.2
   ATP + D-Glucose → ADP + D-Glucose 6-phosphate + H+  (cytosol)
   Genes: WP_092597180.1

17. Glycogen phosphorylase (GLCP)
   Glycogen + Phosphate → D-Glucose 1-phosphate  (cytosol)

18. Glucose-1-phosphate adenylyltransferase (GLGC), EC 2.7.7.27
   ATP + D-Glucose 1-phosphate + H+ → ADPglucose + Diphosphate  (cytosol)

19. Glycogen synthase (ADPGlc) (GLCS1), EC 2.4.1.21
   ADPglucose → ADP + Glycogen + H+  (cytosol)
   Genes: WP_092594695.1

Genes: WP_092599873.1, WP_092597096.1, WP_092596676.1, WP_092596088.1, WP_092599637.1, WP_092597320.1, WP_092600142.1, WP_092594951.1, WP_092594610.1, WP_092595158.1, WP_092598937.1, WP_092594695.1, WP_092597180.1, WP_092595153.1, WP_092595155.1, WP_092595151.1, WP_092594971.1, WP_092597087.1, WP_092596897.1, WP_092597093.1, WP_092594969.1, WP_092595977.1, WP_092597090.1